One subsystem of Minicystis-rosea (paromita98/RECONSTRUCTION-OF-GENOME-SCALE-METABOLIC-MODEL), a genome-scale metabolic model of Minicystis rosea: 21 reactions and 7 genes.

1. (S)-malate:NAD+ oxidoreductase, EC 1.1.1.37
   NAD + L-Malate <=> H+ + NADH + Oxaloacetate  (cytosol)
   Genes: NZ_CP016211_1_13139502_13138576

2. (S)-malate hydro-lyase (fumarate-forming), EC 4.2.1.2
   L-Malate <=> H2O + Fumarate  (cytosol)
   Genes: NZ_CP016211_1_11113102_11111726 or NZ_CP016211_1_14365891_14364290 or NZ_CP016211_1_1559109_1557739

3. fumarate reductase, EC 1.3.5.1
   Fumarate + Menaquinol 8 => Succinate + Menaquinone 8  (cytosol)
   Genes: NZ_CP016211_1_10595290_10594667 or NZ_CP016211_1_7375714_7374044

4. Succinate:CoA ligase (ADP-forming), EC 6.2.1.5
   ATP + CoA + Succinate <=> ADP + Phosphate + Succinyl-CoA  (cytosol)
   Genes: NZ_CP016211_1_10064268_10063198

5. 2-oxoglutarate synthase, EC 1.2.7.3, 1.2.7.9
   CO2 + H+ + Succinyl-CoA + 2 Reducedferredoxin <=> 2-Oxoglutarate + CoA + 2 Oxidizedferredoxin  (cytosol)

6. pyruvate ferredoxin oxidoreductase, EC 1.2.7.1, 1.2.7.2
   CO2 + H+ + Acetyl-CoA + 2 Reducedferredoxin <=> Pyruvate + CoA + 2 Oxidizedferredoxin  (cytosol)

7. PDH2, EC 1.2.7.1, 1.2.7.2
   Pyruvate + 2 H+ + CoA + FMN => CO2 + Acetyl-CoA + FMNH2  (cytosol)

8. 2-oxobutanoate:ferredoxin 2-oxidoreductase (CoA-propionylating), EC 1.2.7.1, 1.2.7.2
   CoA + 2-Oxobutyrate + 2 Oxidizedferredoxin => CO2 + H+ + Propionyl-CoA + 2 Reducedferredoxin  (cytosol)

9. fumarate reductase complex (i.e. FRD, involved in anaerobic respiration, repressed in aerobic respiration), EC 1.3.5.1
   Succinate + Ubiquinone-8 => Fumarate + Ubiquinol-8  (cytosol)
   Genes: NZ_CP016211_1_10595290_10594667 or NZ_CP016211_1_7375714_7374044

10. fumarate reductase, EC 1.3.5.1
   Fumarate + 2-Demethylmenaquinol 8 => Succinate + 2-Demethylmenaquinone 8  (cytosol)
   Genes: NZ_CP016211_1_10595290_10594667 or NZ_CP016211_1_7375714_7374044

11. Succinic dehydrogenase, EC 1.3.5.1
   Succinate + Ubiquinone-6 => Fumarate + Ubiquinol-6  (cytosol)
   Genes: NZ_CP016211_1_10595290_10594667 or NZ_CP016211_1_7375714_7374044

12. succinate dehydrogenase (menaquinol 7:0 proton), EC 1.3.5.1
   Fumarate [cytosol] + mql7 [extracellular space] <=> Succinate [cytosol] + Menaquinone 7 [extracellular space]
   Genes: NZ_CP016211_1_10595290_10594667 or NZ_CP016211_1_7375714_7374044

13. succinate dehydrogenase (methylmenaquinol 7: 0proton), EC 1.3.5.1
   Fumarate [cytosol] + methymenaquinol 7 [extracellular space] => Succinate [cytosol] + methylmenaquinone 7 [extracellular space]
   Genes: NZ_CP016211_1_10595290_10594667 or NZ_CP016211_1_7375714_7374044

14. citrate hydroxymutase, EC 4.2.1.3, 4.2.1.4
   Citrate <=> Isocitrate  (cytosol)

15. isocitrate hydro-lyase (cis-aconitate-forming), EC 4.2.1.3, 4.2.1.4
   Isocitrate <=> H2O + cis-Aconitate  (cytosol)

16. citrate hydro-lyase (cis-aconitate-forming), EC 4.2.1.3, 4.2.1.4
   Citrate <=> H2O + cis-Aconitate  (cytosol)

17. isocitrate hydro-lyase (cis-aconitate-forming), EC 4.2.1.3, 4.2.1.4
   D-threo-Isocitric acid <=> H2O + cis-Aconitate  (cytosol)

18. isocitrate hydro-lyase (cis-aconitate-forming), EC 4.2.1.3, 4.2.1.4
   D-erythro-Isocitric acid <=> H2O + cis-Aconitate  (cytosol)

19. Itaconate:CoA ligase (ADP-forming), EC 6.2.1.5
   H+ + ATP + CoA + Itaconate <=> ADP + Phosphate + Itaconyl-CoA  (cytosol)
   Genes: NZ_CP016211_1_10064268_10063198

20. citrate hydroxymutase, EC 4.2.1.3, 4.2.1.4
   Citrate <=> D-threo-Isocitric acid  (cytosol)

21. citrate hydroxymutase, EC 4.2.1.3, 4.2.1.4
   Citrate <=> D-erythro-Isocitric acid  (cytosol)

Subsystem: reductive TCA cycle II